FoF1-type ATP synthase in Pistricoccus aurantiacus CBA4606

Genome GCF_007954585.1 (Gammaproteobacteria); 9 of 12 orthologous groups present.

- AtpA, FoF1-type ATP synthase, alpha subunit (COG0056; EC 7.1.2.2): FGL86_RS04115 (WP_147183405.1, 514 aa)
- AtpD, FoF1-type ATP synthase, beta subunit (COG0055; EC 7.1.2.2): FGL86_RS04105 (WP_147183403.1, 457 aa)
- AtpG, FoF1-type ATP synthase, gamma subunit (COG0224; EC 7.1.2.2): FGL86_RS04110 (WP_147183404.1, 294 aa)
- AtpH, FoF1-type ATP synthase, delta subunit (COG0712; EC 7.1.2.2): FGL86_RS04120 (WP_147183406.1, 179 aa)
- AtpC, FoF1-type ATP synthase, epsilon subunit (COG0355; EC 7.1.2.2): FGL86_RS04100 (WP_147183402.1, 142 aa)
- AtpB, FoF1-type ATP synthase, membrane subunit a (COG0356; EC 7.1.2.2): FGL86_RS04135 (WP_147183408.1, 288 aa)
- AtpF, FoF1-type ATP synthase, membrane subunit b or b' (COG0711; EC 7.1.2.2): FGL86_RS04125 (WP_147183407.1, 156 aa)
- AtpE, FoF1-type ATP synthase, membrane subunit c/Archaeal/vacuolar-type H+-ATPase, subunit K (COG0636; EC 7.1.2.2): FGL86_RS04130 (WP_016418323.1, 82 aa)
- AtpI, FoF1-type ATP synthase accessory protein AtpI (COG3312; EC 7.1.2.2): FGL86_RS04140 (WP_147183409.1, 132 aa)
Not found in this genome: AtpZ (COG5336), Atp1 (COG5756), AtpR (COG5757)
